A KEGG organism pathway
Organism: Pantoea anthophila (Prokaryotes > Bacteria > Enterobacteria > Pantoea)
Derived from the reference map by orthology, which does not show that the pathway is active here.
Only part of this genome's gene assignments is listed here.

Reactions:
  Formaldehyde => Formate. Formaldehyde + NAD+ + H2O <=> Formate + NADH + H+ (R00604, EC 1.2.1.46). Catalysed by glutathione-independent formaldehyde dehydrogenase: OJ965_20720.
  Chloroacetaldehyde => Chloroacetic acid. Chloroacetaldehyde + NAD+ + H2O <=> Chloroacetic acid + NADH + H+ (R05286, EC 1.2.1.3). Catalysed by aldehyde dehydrogenase (NAD+): OJ965_09455.
  Chloroacetic acid => Glycolate. Chloroacetic acid + H2O <=> Glycolate + Hydrochloric acid (R05287, EC 3.8.1.2). Catalysed by 2-haloacid dehalogenase: OJ965_09460, OJ965_20730.
  trans-3-Chloro-2-propene-1-ol => trans-3-Chloroallyl aldehyde. trans-3-Chloro-2-propene-1-ol + NAD+ <=> trans-3-Chloroallyl aldehyde + NADH + H+ (R05233, EC 1.1.1.1). Catalysed by S-(hydroxymethyl)glutathione dehydrogenase / alcohol dehydrogenase: OJ965_08785; acetaldehyde dehydrogenase / alcohol dehydrogenase: adhE (OJ965_10930); alcohol dehydrogenase, propanol-preferring: adhP (OJ965_10490).
  trans-3-Chloroallyl aldehyde => trans-3-Chloroacrylic acid. trans-3-Chloroallyl aldehyde + H2O <=> trans-3-Chloroacrylic acid + 2 H+ (R05237, EC 1.2.1.3). Catalysed by aldehyde dehydrogenase (NAD+): OJ965_09455.
  cis-3-Chloro-2-propene-1-ol => cis-3-Chloroallyl aldehyde. cis-3-Chloro-2-propene-1-ol + NAD+ <=> cis-3-Chloroallyl aldehyde + NADH + H+ (R05234, EC 1.1.1.1). Catalysed by S-(hydroxymethyl)glutathione dehydrogenase / alcohol dehydrogenase: OJ965_08785; acetaldehyde dehydrogenase / alcohol dehydrogenase: adhE; alcohol dehydrogenase, propanol-preferring: adhP.
  cis-3-Chloroallyl aldehyde => cis-3-Chloroacrylic acid. cis-3-Chloroallyl aldehyde + H2O <=> cis-3-Chloroacrylic acid + 2 H+ (R05238, EC 1.2.1.3). Catalysed by aldehyde dehydrogenase (NAD+): OJ965_09455.

The pathway described above: Chloroalkane and chloroalkene degradation - Pantoea anthophila
KEGG pathway pano00625
Class: Metabolism > Xenobiotics biodegradation and metabolism
